Aminoacyl-tRNA synthetases in Desulfitobacterium hafniense Y51

Genome GCF_000010045.1 (Clostridia); 24 of 26 orthologous groups present.

- AlaS, Alanyl-tRNA synthetase (COG0013; EC 6.1.1.7): DSY_RS13010 (WP_011460322.1, 875 aa)
  tRNA(Ala) + L-alanine + ATP = L-alanyl-tRNA(Ala) + AMP + diphosphate
- AsnS, Aspartyl/asparaginyl-tRNA synthetase (COG0017; EC 6.1.1.22): DSY_RS26290 (WP_011462263.1, 463 aa)
  tRNA(Asn) + L-asparagine + ATP = L-asparaginyl-tRNA(Asn) + AMP + diphosphate + H(+)
- ArgS, Arginyl-tRNA synthetase (COG0018; EC 6.1.1.19): DSY_RS26265 (WP_011462258.1, 561 aa)
  tRNA(Arg) + L-arginine + ATP = L-arginyl-tRNA(Arg) + AMP + diphosphate
- AspS, Aspartyl-tRNA synthetase (COG0173; EC 6.1.1.12): DSY_RS13065 (WP_011460332.1, 592 aa)
  tRNA(Asp) + L-aspartate + ATP = L-aspartyl-tRNA(Asp) + AMP + diphosphate
- CysS, Cysteinyl-tRNA synthetase (COG0215; EC 6.1.1.16): DSY_RS02450 (WP_011459084.1, 477 aa)
  tRNA(Cys) + L-cysteine + ATP = L-cysteinyl-tRNA(Cys) + AMP + diphosphate
- GatA, Asp-tRNAAsn/Glu-tRNAGln amidotransferase A subunit or related amidase (COG0154; EC 6.3.5.7): DSY_RS20640 (WP_005812377.1, 491 aa), DSY_RS25225 (WP_011462077.1, 491 aa)
  L-glutamyl-tRNA(Gln) + L-glutamine + ATP + H2O = L-glutaminyl-tRNA(Gln) + L-glutamate + ADP + phosphate + H(+)
- GatB, Asp-tRNAAsn/Glu-tRNAGln amidotransferase B subunit (COG0064): DSY_RS20635 (WP_005812379.1, 484 aa), DSY_RS25220 (WP_011462076.1, 481 aa)
- GatC, Asp-tRNAAsn/Glu-tRNAGln amidotransferase C subunit (COG0721): DSY_RS20645 (WP_011461445.1, 94 aa), DSY_RS25230 (WP_011462078.1, 94 aa)
- GlyS, Glycyl-tRNA synthetase beta subunit (COG0751; EC 6.1.1.14): DSY_RS16475 (WP_011460837.1, 690 aa)
  tRNA(Gly) + glycine + ATP = glycyl-tRNA(Gly) + AMP + diphosphate
- GlyQ, Glycyl-tRNA synthetase alpha subunit (COG0752; EC 6.1.1.14): DSY_RS16480 (WP_011460838.1, 296 aa)
  tRNA(Gly) + glycine + ATP = glycyl-tRNA(Gly) + AMP + diphosphate
- HisS, Histidyl-tRNA synthetase (COG0124; EC 6.1.1.21): DSY_RS13070 (WP_011460333.1, 424 aa)
  tRNA(His) + L-histidine + ATP = L-histidyl-tRNA(His) + AMP + diphosphate + H(+)
- IleS, Isoleucyl-tRNA synthetase (COG0060; EC 6.1.1.5): DSY_RS15410 (WP_011460677.1, 922 aa)
  tRNA(Ile) + L-isoleucine + ATP = L-isoleucyl-tRNA(Ile) + AMP + diphosphate
- LeuS, Leucyl-tRNA synthetase (COG0495; EC 6.1.1.4): DSY_RS16845 (WP_011460890.1, 827 aa)
  tRNA(Leu) + L-leucine + ATP = L-leucyl-tRNA(Leu) + AMP + diphosphate
- LysU, Lysyl-tRNA synthetase (class II) (COG1190; EC 6.1.1.6): DSY_RS01185 (WP_005809769.1, 488 aa)
  tRNA(Lys) + L-lysine + ATP = L-lysyl-tRNA(Lys) + AMP + diphosphate
- MetG, Methionyl-tRNA synthetase (COG0143; EC 6.1.1.10): DSY_RS00710 (WP_011458904.1, 647 aa)
  tRNA(Met) + L-methionine + ATP = L-methionyl-tRNA(Met) + AMP + diphosphate
- PheS, Phenylalanyl-tRNA synthetase alpha subunit (COG0016; EC 6.1.1.20): DSY_RS01510 (WP_011458978.1, 340 aa)
  tRNA(Phe) + L-phenylalanine + ATP = L-phenylalanyl-tRNA(Phe) + AMP + diphosphate + H(+)
- PheT, Phenylalanyl-tRNA synthetase beta subunit (COG0072; EC 6.1.1.20): DSY_RS01515 (WP_011458979.1, 801 aa)
  tRNA(Phe) + L-phenylalanine + ATP = L-phenylalanyl-tRNA(Phe) + AMP + diphosphate + H(+)
- ProS, Prolyl-tRNA synthetase (COG0442; EC 6.1.1.15): DSY_RS13635 (WP_011460410.1, 575 aa)
  tRNA(Pro) + L-proline + ATP = L-prolyl-tRNA(Pro) + AMP + diphosphate
- SerS, Seryl-tRNA synthetase (COG0172; EC 6.1.1.11): DSY_RS00040 (WP_011458807.1, 421 aa)
  (1) tRNA(Ser) + L-serine + ATP = L-seryl-tRNA(Ser) + AMP + diphosphate + H(+). (2) tRNA(Sec) + L-serine + ATP = L-seryl-tRNA(Sec) + AMP + diphosphate + H(+)
- SepRS, O-phosphoseryl-tRNA(Cys) synthetase (COG2024; EC 6.1.1.27): DSY_RS26325 (WP_011462270.1, 312 aa)
  tRNA(Cys) + O-phospho-L-serine + ATP = O-phospho-L-seryl-tRNA(Cys) + AMP + diphosphate
- TrpS, Tryptophanyl-tRNA synthetase (COG0180; EC 6.1.1.2): DSY_RS05645 (WP_005814203.1, 331 aa), DSY_RS12325 (WP_011460225.1, 326 aa)
  tRNA(Trp) + L-tryptophan + ATP = L-tryptophyl-tRNA(Trp) + AMP + diphosphate + H(+)
- TyrS, Tyrosyl-tRNA synthetase (COG0162; EC 6.1.1.1): DSY_RS01600 (WP_005808246.1, 420 aa), DSY_RS20350 (WP_005812508.1, 410 aa)
  tRNA(Tyr) + L-tyrosine + ATP = L-tyrosyl-tRNA(Tyr) + AMP + diphosphate + H(+)
- ThrS, Threonyl-tRNA synthetase (COG0441; EC 6.1.1.3): DSY_RS01345 (WP_035213295.1, 638 aa)
  tRNA(Thr) + L-threonine + ATP = L-threonyl-tRNA(Thr) + AMP + diphosphate + H(+)
- ValS, Valyl-tRNA synthetase (COG0525; EC 6.1.1.9): DSY_RS17015 (WP_011460907.1, 881 aa)
  tRNA(Val) + L-valine + ATP = L-valyl-tRNA(Val) + AMP + diphosphate
Not found in this genome: GRS1 (COG0423), LysS (COG1384)
